L-rhamnose degradation in Alkalicoccus daliensis

Class: Carbohydrate degradation. Proteins placed by automatic annotation (unreviewed entries).

Sub-pathway: glycerone phosphate from L-rhamnose
Step 1 of 3: L-rhamnose isomerase (EC 5.3.1.14). Genes: rhaA (SAMN04488053_104146, A0A1H0F0T0)
  L-rhamnopyranose = L-rhamnulose [RHEA:23160]
